GDP-L-fucose biosynthesis via de novo pathway in Mesorhizobium prunaredense

Class: Nucleotide-sugar biosynthesis. Proteins placed by automatic annotation (unreviewed entries).

Sub-pathway: GDP-L-fucose from GDP-alpha-D-mannose
Step 2 of 2: GDP-L-fucose synthase (EC 1.1.1.271). Genes: fcl (BQ8794_130020, A0A1R3V0W4), fcl (BQ8794_30539, A0A1R3VAZ6)
  GDP-beta-L-fucose + NADP(+) = GDP-4-dehydro-alpha-D-rhamnose + NADPH + H(+) [RHEA:18885]
